Heparin biosynthesis in Balaeniceps rex

Class: Glycan metabolism. Proteins placed by automatic annotation (unreviewed entries).

Member: heparosan-N-sulfate-glucuronate 5-epimerase (EC 5.1.3.17). Genes: Glce (BALREX_R01828, A0A7L2UBJ1)
  [heparosan-N-sulfate](n) = [heparan-N-sulfate](n) [RHEA:20197]
Member: [heparan sulfate]-glucosamine N-sulfotransferase (EC 2.8.2.8). Genes: Ndst1 (BALREX_R11501, A0A7L2UNI0)
  alpha-D-glucosaminyl-[heparan sulfate](n) + 3'-phosphoadenylyl sulfate = N-sulfo-alpha-D-glucosaminyl-[heparan sulfate](n) + adenosine 3',5'-bisphosphate + 2 H(+) [RHEA:21980]
Other members. Genes: Ndst2 (BALREX_R01372, A0A7L2U2T1), Ndst4 (BALREX_R11490, A0A7L2U3Q3), Ndst3 (BALREX_R06557, A0A7L2UAP6)
